LPS lipid A biosynthesis in Microbacterium foliorum

Class: Bacterial outer membrane biogenesis. Proteins placed by automatic annotation (unreviewed entries).

Member: UDP-N-acetylglucosamine diphosphorylase (EC 2.7.7.23); glucosamine-1-phosphate N-acetyltransferase (EC 2.3.1.157). Genes: glmU_2 (RN50_01150, A0A0F0KQN3)
  N-acetyl-alpha-D-glucosamine 1-phosphate + UTP + H(+) = UDP-N-acetyl-alpha-D-glucosamine + diphosphate [RHEA:13509]
  alpha-D-glucosamine 1-phosphate + acetyl-CoA = N-acetyl-alpha-D-glucosamine 1-phosphate + CoA + H(+) [RHEA:13725]
